Pathway: Steroid biosynthesis - Saccharopolyspora erythraea
KEGG pathway sen00100
Organism: Saccharopolyspora erythraea (Prokaryotes > Bacteria > Actinomycetota > Saccharopolyspora)
Derived from the reference map by orthology, which does not show that the pathway is active here.
Class: Metabolism > Lipid metabolism

Reactions
* Obtusifoliol => 4alpha-Methyl-5alpha-ergosta-8,14,24(28)-trien-3beta-ol. Obtusifoliol + 3 [Reduced NADPH---hemoprotein reductase] + 3 Oxygen <=> 4alpha-Methyl-5alpha-ergosta-8,14,24(28)-trien-3beta-ol + Formate + 3 [Oxidized NADPH---hemoprotein reductase] + 4 H2O (R05731, EC 1.14.14.154). Catalysed by sterol 14alpha-demethylase: cyp51 (SACE_3928).
* Lanosterol => 4,4-Dimethyl-5alpha-cholesta-8,14,24-trien-3beta-ol. Lanosterol + 3 [Reduced NADPH---hemoprotein reductase] + 3 Oxygen <=> 4,4-Dimethyl-5alpha-cholesta-8,14,24-trien-3beta-ol + Formate + 3 [Oxidized NADPH---hemoprotein reductase] + 4 H2O (R05640, EC 1.14.14.154). Catalysed by sterol 14alpha-demethylase: cyp51.
* Lanosterol => 4,4-Dimethyl-5alpha-cholesta-8,14,24-trien-3beta-ol. Lanosterol + 6 Reduced ferredoxin + 6 H+ + 3 Oxygen <=> 4,4-Dimethyl-5alpha-cholesta-8,14,24-trien-3beta-ol + Formate + 6 Oxidized ferredoxin + 4 H2O (R12323, EC 1.14.15.36). Catalysed by sterol 14alpha-demethylase: cyp51.
